Organism: Citrus clementina
Source: MapMan bin assignment (PLAZA 5.0)

TRM6-TRM61 adenosine-methyltransferase complex (2):
LOC18043177 LOC18050876

Guanosine-methyltransferase (3):
Ciclev10007363m.g Ciclev10008679m.g LOC18054330

Guanosine-methyltransferase (1):
LOC18051164

Adenosine-methyltransferase (1):
- LOC18041726

Cytidine-methyltransferase (2):
LOC18055762 LOC18037500

TRM7-TRM732/TRM734 cytidine/guanosine-methyltransferase complex (3):
- LOC18038214 (thyroid adenoma-associated protein homolog)
- LOC18038050 (putative tRNA (cytidine(32)/guanosine(34)-2'-O)-methyltransferase)
- LOC18048806 (uncharacterized LOC18048806)

TRM8-TRM82 guanosine-methyltransferase complex (2):
LOC18053932, LOC18047177

TRM9-TRM112 uridine-methyltransferase complex (2):
LOC18041353 LOC18042581

TRM11-TRM112 guanosine-methyltransferase complex (3):
- Ciclev10008412m.g
- LOC18042581 (multifunctional methyltransferase subunit TRM112 homolog A)
- LOC18053142 (tRNA (guanine(10)-N2)-methyltransferase homolog)

Guanosine-methyltransferase (1):
LOC18039922

Uridine-methyltransferase (2):
LOC18034360, LOC18036212

Guanosine-methyltransferase (1):
- LOC18049399 (uncharacterized LOC18049399)

Cytidine-methyltransferase (1):
LOC18036615

MapMan bin: RNA processing > RNA modification > tRNA methylation
Identifier: 16.5.7
Parent bin: RNA processing > RNA modification
Child terms with annotated genes: RNA processing > RNA modification > tRNA methylation > TRM6-TRM61 tRNA adenosine-methyltransferase complex (2); RNA processing > RNA modification > tRNA methylation > tRNA guanosine-methyltransferase (TRM5) (3); RNA processing > RNA modification > tRNA methylation > tRNA guanosine-methyltransferase (TRM10) (1); RNA processing > RNA modification > tRNA methylation > tRNA adenosine-methyltransferase (TRM13) (1); RNA processing > RNA modification > tRNA methylation > tRNA cytidine-methyltransferase (TRM140) (2); RNA processing > RNA modification > tRNA methylation > TRM7-TRM732/TRM734 tRNA cytidine/guanosine-methyltransferase complex (3); RNA processing > RNA modification > tRNA methylation > TRM8-TRM82 tRNA guanosine-methyltransferase complex (2); RNA processing > RNA modification > tRNA methylation > TRM9-TRM112 tRNA uridine-methyltransferase complex (2); RNA processing > RNA modification > tRNA methylation > TRM11-TRM112 tRNA guanosine-methyltransferase complex (3); RNA processing > RNA modification > tRNA methylation > tRNA guanosine-methyltransferase (TRM1) (1); RNA processing > RNA modification > tRNA methylation > tRNA uridine-methyltransferase (TRM2) (2); RNA processing > RNA modification > tRNA methylation > tRNA guanosine-methyltransferase (TRM3) (1); RNA processing > RNA modification > tRNA methylation > tRNA cytidine-methyltransferase (TRM4) (1)
